# Fatty acid degradation - Sinorhizobium chiapasense
KEGG pathway schp00071
Organism: Sinorhizobium chiapasense (Prokaryotes > Bacteria > Alphaproteobacteria > Sinorhizobium)
Projected from a reference pathway through KEGG orthologs, so not all of it need apply to this organism.
Class: Metabolism > Lipid metabolism

## beta-Oxidation (module M00087, partly present)
Step 1: Palmitoyl-CoA => trans-Hexadec-2-enoyl-CoA. Palmitoyl-CoA + FAD <=> trans-Hexadec-2-enoyl-CoA + FADH2 (R01279, EC 1.3.8.7). Catalysed by acyl-CoA dehydrogenase: RB548_12860.
Step 2: trans-Hexadec-2-enoyl-CoA <=> (S)-3-Hydroxyhexadecanoyl-CoA. (S)-3-Hydroxyhexadecanoyl-CoA <=> trans-Hexadec-2-enoyl-CoA + H2O (R04738, EC 4.2.1.17). Catalysed by enoyl-CoA hydratase: RB548_20605; 3-hydroxyacyl-CoA dehydrogenase / enoyl-CoA hydratase / 3-hydroxybutyryl-CoA epimerase: RB548_00835.
Step 3: (S)-3-Hydroxyhexadecanoyl-CoA <=> 3-Oxopalmitoyl-CoA. (S)-3-Hydroxyhexadecanoyl-CoA + NAD+ <=> 3-Oxopalmitoyl-CoA + NADH + H+ (R04737, EC 1.1.1.35). Catalysed by 3-hydroxyacyl-CoA dehydrogenase / enoyl-CoA hydratase / 3-hydroxybutyryl-CoA epimerase: RB548_00835.
Step 4: 3-Oxopalmitoyl-CoA <=> Tetradecanoyl-CoA + Acetyl-CoA. Reaction R03991. No gene is listed for this step.
Step 5: Tetradecanoyl-CoA => trans-Tetradec-2-enoyl-CoA. Tetradecanoyl-CoA + FAD <=> trans-Tetradec-2-enoyl-CoA + FADH2 (R03990, EC 1.3.8.7). Catalysed by acyl-CoA dehydrogenase: RB548_12860.
Step 6: trans-Tetradec-2-enoyl-CoA <=> (S)-3-Hydroxytetradecanoyl-CoA. (S)-3-Hydroxytetradecanoyl-CoA <=> trans-Tetradec-2-enoyl-CoA + H2O (R04740, EC 4.2.1.17). Catalysed by enoyl-CoA hydratase: RB548_20605; 3-hydroxyacyl-CoA dehydrogenase / enoyl-CoA hydratase / 3-hydroxybutyryl-CoA epimerase: RB548_00835.
Step 7: (S)-3-Hydroxytetradecanoyl-CoA <=> 3-Oxotetradecanoyl-CoA. (S)-3-Hydroxytetradecanoyl-CoA + NAD+ <=> 3-Oxotetradecanoyl-CoA + NADH (R04739, EC 1.1.1.35). Catalysed by 3-hydroxyacyl-CoA dehydrogenase / enoyl-CoA hydratase / 3-hydroxybutyryl-CoA epimerase: RB548_00835.
Step 8: 3-Oxotetradecanoyl-CoA <=> Lauroyl-CoA + Acetyl-CoA. Reaction R03858. No gene is listed for this step.
Step 9: Lauroyl-CoA => 2-trans-Dodecenoyl-CoA. Lauroyl-CoA + FAD <=> 2-trans-Dodecenoyl-CoA + FADH2 (R03857, EC 1.3.8.7). Catalysed by acyl-CoA dehydrogenase: RB548_12860.
Step 10: 2-trans-Dodecenoyl-CoA <=> (S)-3-Hydroxydodecanoyl-CoA. (S)-3-Hydroxydodecanoyl-CoA <=> 2-trans-Dodecenoyl-CoA + H2O (R04170, EC 4.2.1.17). Catalysed by enoyl-CoA hydratase: RB548_20605; 3-hydroxyacyl-CoA dehydrogenase / enoyl-CoA hydratase / 3-hydroxybutyryl-CoA epimerase: RB548_00835.
Step 11: (S)-3-Hydroxydodecanoyl-CoA <=> 3-Oxododecanoyl-CoA. (S)-3-Hydroxydodecanoyl-CoA + NAD+ <=> 3-Oxododecanoyl-CoA + NADH + H+ (R04741, EC 1.1.1.35). Catalysed by 3-hydroxyacyl-CoA dehydrogenase / enoyl-CoA hydratase / 3-hydroxybutyryl-CoA epimerase: RB548_00835.
Step 12: 3-Oxododecanoyl-CoA <=> Decanoyl-CoA + Acetyl-CoA. Reaction R04742. No gene is listed for this step.
Step 13: Decanoyl-CoA => trans-Dec-2-enoyl-CoA. Decanoyl-CoA + FAD <=> trans-Dec-2-enoyl-CoA + FADH2 (R04754, EC 1.3.8.7). Catalysed by acyl-CoA dehydrogenase: RB548_12860.
Step 14: trans-Dec-2-enoyl-CoA <=> (S)-Hydroxydecanoyl-CoA. (S)-Hydroxydecanoyl-CoA <=> trans-Dec-2-enoyl-CoA + H2O (R04744, EC 4.2.1.17). Catalysed by enoyl-CoA hydratase: RB548_20605; 3-hydroxyacyl-CoA dehydrogenase / enoyl-CoA hydratase / 3-hydroxybutyryl-CoA epimerase: RB548_00835.
Step 15: (S)-Hydroxydecanoyl-CoA <=> 3-Oxodecanoyl-CoA. Reaction R04743. No gene is listed for this step.
Step 16: 3-Oxodecanoyl-CoA <=> Octanoyl-CoA + Acetyl-CoA. Reaction R03778. No gene is listed for this step.
Step 17: Octanoyl-CoA => trans-Oct-2-enoyl-CoA. Octanoyl-CoA + FAD <=> trans-Oct-2-enoyl-CoA + FADH2 (R03777, EC 1.3.8.7). Catalysed by acyl-CoA dehydrogenase: RB548_12860.
Step 18: trans-Oct-2-enoyl-CoA <=> (S)-3-Hydroxyoctanoyl-CoA. (S)-3-Hydroxyoctanoyl-CoA <=> trans-Oct-2-enoyl-CoA + H2O (R04746, EC 4.2.1.17). Catalysed by enoyl-CoA hydratase: RB548_20605; 3-hydroxyacyl-CoA dehydrogenase / enoyl-CoA hydratase / 3-hydroxybutyryl-CoA epimerase: RB548_00835.
Step 19: (S)-3-Hydroxyoctanoyl-CoA <=> 3-Oxooctanoyl-CoA. (S)-3-Hydroxyoctanoyl-CoA + NAD+ <=> 3-Oxooctanoyl-CoA + NADH + H+ (R04745, EC 1.1.1.35). Catalysed by 3-hydroxyacyl-CoA dehydrogenase / enoyl-CoA hydratase / 3-hydroxybutyryl-CoA epimerase: RB548_00835.
Step 20: 3-Oxooctanoyl-CoA <=> Hexanoyl-CoA + Acetyl-CoA. Reaction R04747. No gene is listed for this step.
Step 21: Hexanoyl-CoA => trans-Hex-2-enoyl-CoA. Hexanoyl-CoA + FAD <=> trans-Hex-2-enoyl-CoA + FADH2 (R04751, EC 1.3.8.1, 1.3.8.7). Catalysed by butyryl-CoA dehydrogenase: RB548_22785; acyl-CoA dehydrogenase: RB548_12860.
Step 22: trans-Hex-2-enoyl-CoA <=> (S)-Hydroxyhexanoyl-CoA. (S)-Hydroxyhexanoyl-CoA <=> trans-Hex-2-enoyl-CoA + H2O (R04749, EC 4.2.1.17). Catalysed by enoyl-CoA hydratase: RB548_20605; 3-hydroxyacyl-CoA dehydrogenase / enoyl-CoA hydratase / 3-hydroxybutyryl-CoA epimerase: RB548_00835.
Step 23: (S)-Hydroxyhexanoyl-CoA <=> 3-Oxohexanoyl-CoA. (S)-Hydroxyhexanoyl-CoA + NAD+ <=> 3-Oxohexanoyl-CoA + NADH + H+ (R04748, EC 1.1.1.35). Catalysed by 3-hydroxyacyl-CoA dehydrogenase / enoyl-CoA hydratase / 3-hydroxybutyryl-CoA epimerase: RB548_00835.
Step 24: 3-Oxohexanoyl-CoA <=> Butanoyl-CoA + Acetyl-CoA. Acetyl-CoA + Butanoyl-CoA <=> CoA + 3-Oxohexanoyl-CoA (R01177, EC 2.3.1.9). Catalysed by acetyl-CoA C-acetyltransferase: RB548_00840, RB548_03115, RB548_16440, RB548_18075, RB548_23775.
Step 25: Butanoyl-CoA => Crotonoyl-CoA. Butanoyl-CoA + FAD <=> FADH2 + Crotonoyl-CoA (R01175, EC 1.3.8.1, 1.3.8.7). Catalysed by butyryl-CoA dehydrogenase: RB548_22785; acyl-CoA dehydrogenase: RB548_12860.
Step 26: Crotonoyl-CoA <=> (S)-3-Hydroxybutanoyl-CoA. (S)-3-Hydroxybutanoyl-CoA <=> Crotonoyl-CoA + H2O (R03026, EC 4.2.1.17). Catalysed by enoyl-CoA hydratase: RB548_20605; 3-hydroxyacyl-CoA dehydrogenase / enoyl-CoA hydratase / 3-hydroxybutyryl-CoA epimerase: RB548_00835.
Step 27: (S)-3-Hydroxybutanoyl-CoA <=> Acetoacetyl-CoA. (S)-3-Hydroxybutanoyl-CoA + NAD+ <=> Acetoacetyl-CoA + NADH + H+ (R01975, EC 1.1.1.35). Catalysed by 3-hydroxyacyl-CoA dehydrogenase / enoyl-CoA hydratase / 3-hydroxybutyryl-CoA epimerase: RB548_00835.
Step 28: Acetoacetyl-CoA <=> Acetyl-CoA. 2 Acetyl-CoA <=> CoA + Acetoacetyl-CoA (R00238, EC 2.3.1.9). Catalysed by acetyl-CoA C-acetyltransferase: RB548_00840, RB548_03115, RB548_16440, RB548_18075, RB548_23775.

## Further reactions
Hexadecanoic acid <=> Palmitoyl-CoA. ATP + Hexadecanoic acid + CoA <=> AMP + Palmitoyl-CoA + Diphosphate (R01280, EC 6.2.1.3). Catalysed by long-chain-fatty-acid---CoA ligase: RB548_00620.
(S)-3-Hydroxybutanoyl-CoA <=> (R)-3-Hydroxybutanoyl-CoA (R03276, EC 5.1.2.3). Catalysed by 3-hydroxyacyl-CoA dehydrogenase / enoyl-CoA hydratase / 3-hydroxybutyryl-CoA epimerase: RB548_00835.
Glutaryl-CoA => Crotonoyl-CoA. Glutaryl-CoA + FAD <=> FADH2 + Crotonoyl-CoA + CO2 (R02487, EC 1.3.8.6). Catalysed by glutaryl-CoA dehydrogenase: RB548_01850, RB548_28925.
Primary alcohol <=> Aldehyde. Primary alcohol + NAD+ <=> Aldehyde + NADH + H+ (R00623, EC 1.1.1.1). Catalysed by S-(hydroxymethyl)glutathione dehydrogenase / alcohol dehydrogenase: RB548_06155, RB548_31740; alcohol dehydrogenase, propanol-preferring: adhP (RB548_02515), RB548_03610, adhP (RB548_10530), RB548_31355.
Aldehyde <=> Fatty acid. Aldehyde + NAD+ + H2O <=> Fatty acid + NADH + H+ (R00631, EC 1.2.1.3). Catalysed by aldehyde dehydrogenase (NAD+): RB548_14530, RB548_28330, RB548_29385.
Oxidized rubredoxin => Reduced rubredoxin. 2 Reduced rubredoxin + NAD+ + H+ <=> 2 Oxidized rubredoxin + NADH (R02000, EC 1.18.1.3). Catalysed by 3-phenylpropionate/trans-cinnamate dioxygenase ferredoxin reductase component: RB548_02640, RB548_09845, RB548_26650.

## Modules complete in this genome
beta-Oxidation, acyl-CoA synthesis (M00086)
